A KEGG organism pathway
Organism: Arsenophonus sp. aPb (Prokaryotes > Bacteria > Enterobacteria > Arsenophonus)
Projected from a reference pathway through KEGG orthologs, so not all of it need apply to this organism.
Only part of this genome's gene assignments is listed here.

[Reaction sequence 1 (genes listed for only part of it)]
1. Pyruvate => (S)-2-Acetolactate. (S)-2-Acetolactate + CO2 <=> 2 Pyruvate (R00226, EC 2.2.1.6). Catalysed by acetolactate synthase II small subunit: ilvM (QE177_00830).
2. (S)-2-Acetolactate <=> 3-Hydroxy-3-methyl-2-oxobutanoic acid (R05071, EC 1.1.1.86). Catalysed by ketol-acid reductoisomerase: ilvC (QE177_00855).
3. 3-Hydroxy-3-methyl-2-oxobutanoic acid <=> (R)-2,3-Dihydroxy-3-methylbutanoate. (R)-2,3-Dihydroxy-3-methylbutanoate + NADP+ <=> 3-Hydroxy-3-methyl-2-oxobutanoic acid + NADPH + H+ (R04440, EC 1.1.1.86). Catalysed by ketol-acid reductoisomerase: ilvC.
Alternative to steps 2-3: (S)-2-Acetolactate => (R)-2,3-Dihydroxy-3-methylbutanoate. (R)-2,3-Dihydroxy-3-methylbutanoate + NADP+ <=> (S)-2-Acetolactate + NADPH + H+ (R04439, EC 1.1.1.86). Catalysed by ketol-acid reductoisomerase: ilvC.
4. (R)-2,3-Dihydroxy-3-methylbutanoate => 3-Methyl-2-oxobutanoic acid. (R)-2,3-Dihydroxy-3-methylbutanoate <=> 3-Methyl-2-oxobutanoic acid + H2O (R04441, EC 4.2.1.9). Catalysed by dihydroxy-acid dehydratase: ilvD (QE177_00840).
5. 3-Methyl-2-oxobutanoic acid => L-Valine. Reaction R01214.
6. New starting compound: 2-Oxobutanoate => (S)-2-Aceto-2-hydroxybutanoate. Pyruvate + 2-Oxobutanoate <=> (S)-2-Aceto-2-hydroxybutanoate + CO2 (R08648, EC 2.2.1.6). Catalysed by acetolactate synthase II small subunit: ilvM.
7. (S)-2-Aceto-2-hydroxybutanoate <=> (R)-3-Hydroxy-3-methyl-2-oxopentanoate (R05069, EC 1.1.1.86). Catalysed by ketol-acid reductoisomerase: ilvC.
8. (R)-3-Hydroxy-3-methyl-2-oxopentanoate <=> (R)-2,3-Dihydroxy-3-methylpentanoate. (R)-2,3-Dihydroxy-3-methylpentanoate + NADP+ <=> (R)-3-Hydroxy-3-methyl-2-oxopentanoate + NADPH + H+ (R05068, EC 1.1.1.86). Catalysed by ketol-acid reductoisomerase: ilvC.
9. (R)-2,3-Dihydroxy-3-methylpentanoate => (S)-3-Methyl-2-oxopentanoic acid. (R)-2,3-Dihydroxy-3-methylpentanoate <=> (S)-3-Methyl-2-oxopentanoic acid + H2O (R05070, EC 4.2.1.9). Catalysed by dihydroxy-acid dehydratase: ilvD.
10. (S)-3-Methyl-2-oxopentanoic acid => L-Isoleucine. Reaction R02199.

[Reaction sequence 2]
1. 3-Methyl-2-oxobutanoic acid + Acetyl-CoA => alpha-Isopropylmalate. alpha-Isopropylmalate + CoA <=> Acetyl-CoA + 3-Methyl-2-oxobutanoic acid + H2O (R01213, EC 2.3.3.13). Catalysed by 2-isopropylmalate synthase: leuA (QE177_10755).
2. alpha-Isopropylmalate <=> (2R,3S)-3-Isopropylmalate. alpha-Isopropylmalate <=> 2-Isopropylmaleate + H2O (R03968, EC 4.2.1.33). Catalysed by 3-isopropylmalate/(R)-2-methylmalate dehydratase large subunit: leuC (QE177_10765); 3-isopropylmalate/(R)-2-methylmalate dehydratase small subunit: leuD (QE177_10770). Then: (2R,3S)-3-Isopropylmalate <=> 2-Isopropylmaleate + H2O (R04001, EC 4.2.1.33). Catalysed by 3-isopropylmalate/(R)-2-methylmalate dehydratase large subunit: leuC; 3-isopropylmalate/(R)-2-methylmalate dehydratase small subunit: leuD.
3. (2R,3S)-3-Isopropylmalate => 4-Methyl-2-oxopentanoate. (2R,3S)-3-Isopropylmalate + NAD+ <=> (2S)-2-Isopropyl-3-oxosuccinate + NADH + H+ (R04426, EC 1.1.1.85). Catalysed by 3-isopropylmalate dehydrogenase: leuB (QE177_10760). Then: 4-Methyl-2-oxopentanoate + CO2 <=> (2S)-2-Isopropyl-3-oxosuccinate (R01652). Non-enzymatic.

[Reaction sequence 3 (genes listed for only part of it)]
1. Pyruvate => (R)-2-Methylmalate. Reaction R07399.
2. (R)-2-Methylmalate => 2-Methylmaleate. (R)-2-Methylmalate <=> 2-Methylmaleate + H2O (R03896, EC 4.2.1.35). Catalysed by 3-isopropylmalate/(R)-2-methylmalate dehydratase large subunit: leuC; 3-isopropylmalate/(R)-2-methylmalate dehydratase small subunit: leuD.
3. 2-Methylmaleate => D-erythro-3-Methylmalate. 2-Methylmaleate + H2O <=> D-erythro-3-Methylmalate (R03898, EC 4.2.1.35). Catalysed by 3-isopropylmalate/(R)-2-methylmalate dehydratase large subunit: leuC; 3-isopropylmalate/(R)-2-methylmalate dehydratase small subunit: leuD.
4. D-erythro-3-Methylmalate => 2-Oxobutanoate. 2-Oxobutanoate + CO2 + NADH + H+ <=> D-erythro-3-Methylmalate + NAD+ (R00994, EC 1.1.1.85). Catalysed by 3-isopropylmalate dehydrogenase: leuB.

[Further reactions]
L-Threonine => 2-Oxobutanoate. L-Threonine <=> 2-Oxobutanoate + Ammonia (R00996, EC 4.3.1.19). Catalysed by threonine dehydratase: ilvA (QE177_00845).
3-Methyl-2-oxobutanoic acid <=> L-Valine. L-Valine + Pyruvate <=> 3-Methyl-2-oxobutanoic acid + L-Alanine (R01215, EC 2.6.1.66). Catalysed by valine--pyruvate aminotransferase: QE177_13955.

Name of this pathway: Valine, leucine and isoleucine biosynthesis - Arsenophonus sp. aPb
KEGG pathway arse00290
Class: Metabolism > Amino acid metabolism

[Modules complete in this genome]
Valine/isoleucine biosynthesis, pyruvate => valine / 2-oxobutanoate => isoleucine (M00019)
Isoleucine biosynthesis, threonine => 2-oxobutanoate => isoleucine (M00570)
Leucine biosynthesis, 2-oxoisovalerate => 2-oxoisocaproate (M00432)
